Valine, leucine and isoleucine biosynthesis in unclassified Clostridiales 1 (metagenomic species pangenome msp_1314)
Subsystem of Gut microbiome atlas model msp_1314, a genome-scale metabolic model of unclassified Clostridiales 1 (metagenomic species pangenome msp_1314). It holds 4 reactions.
The model file names no subsystems; reactions are grouped by the subsystem or pathway that their identifiers have in BiGG, VMH, KEGG or MetaCyc, so a group may be only a fragment of its pathway.

1. rxn00735, EC 1.1.1.85
   NADH + CO2 + 2-Oxobutyrate <=> NAD + D-erythro-3-Methylmalate  (cytosol)

2. 3-Carboxy-3-hydroxy-4-methylpentanoate 3-methyl-2-oxobutanoate-lyase, EC 2.3.3.13, 4.1.3.12
   H2O + Acetyl-CoA + 3-Methyl-2-oxobutanoate => CoA + H+ + 2-Isopropylmalate  (cytosol)

3. 3-Isopropylmalate:NAD+ oxidoreductase, EC 1.1.1.85
   NAD + 3-Isopropylmalate <=> NADH + H+ + 2-isopropyl-3-oxosuccinate  (cytosol)

4. 2-aceto-2-hydroxybutanoate synthase, EC 4.1.3.18
   Pyruvate + H+ + 2-Oxobutyrate => CO2 + 2-Aceto-2-hydroxybutanoate  (cytosol)